Organism: Marinobacter vulgaris. Proteins placed by automatic annotation (unreviewed entries).

Member. Genes: DIT71_11850 (A0A2V3ZL77)
  apo-[aryl-carrier protein] + CoA = holo-[aryl-carrier protein] + adenosine 3',5'-bisphosphate + H(+) [RHEA:48404]
  apo-[peptidyl-carrier protein] + CoA = holo-[peptidyl-carrier protein] + adenosine 3',5'-bisphosphate + H(+) [RHEA:46228]

Pathway: enterobactin biosynthesis (siderophore biosynthesis) in Marinobacter vulgaris.
